Citric acid cycle in Staphylococcus lugdunensis ACS 027 V Sch2
Subsystem of AGORA2 Staphylococcus lugdunensis ACS 027 V Sch2, a genome-scale metabolic model of Staphylococcus lugdunensis ACS 027 V Sch2, version 2.01. It holds 21 reactions and 28 genes.

1. aconitase (half-reaction A, Citrate hydro-lyase), EC 4.2.1.3
   Citrate <=> cis-Aconitate + Water  (cytosol)
   Genes: (WP_002478238.1 or HMPREF9308_RS02915) and unknown gene

2. aconitase (half-reaction B, Isocitrate hydro-lyase), EC 4.2.1.3
   cis-Aconitate + Water <=> Isocitrate  (cytosol)
   Genes: unknown gene and (HMPREF9308_RS02915 or WP_002478238.1)

3. Isocitrate Dehydrogenase (NADP), EC 1.1.1.42
   Isocitrate + Nicotinamide adenine dinucleotide phosphate => 2-Oxoglutarate + Carbon dioxide + Nicotinamide adenine dinucleotide phosphate - reduced  (cytosol)
   Genes: 883164.3.239_7.peg

4. 2-oxoglutarate synthase (rev), EC 1.2.7.3
   Carbon dioxide + Reduced ferredoxin + Succinyl-CoA <=> 2-Oxoglutarate + Coenzyme A + Oxidized ferredoxin + proton  (cytosol)
   Genes: 883164.3.606_15.peg or 883164.3.607_14.peg

5. 2-oxoglutarate dehydrogenase, EC 1.2.4.2
   2-Oxoglutarate + proton + Thiamine diphosphate => 3-Carboxy-1-hydroxypropyl-ThPP + Carbon dioxide  (cytosol)
   Genes: 883164.3.507_12.peg or 883164.3.508_11.peg

6. 3-Carboxy-1-hydroxypropyl-ThPP:lipoamide, EC 1.2.4.2
   3-Carboxy-1-hydroxypropyl-ThPP + lipoamide <=> S-Succinyldihydrolipoamide + Thiamine diphosphate  (cytosol)
   Genes: 883164.3.507_12.peg or 883164.3.508_11.peg

7. Oxaloacetate synthase, reversible, EC 2.3.3.1, 2.3.3.3, 4.1.3.7
   Citrate + Coenzyme A + proton <=> Acetyl-CoA + Water + Oxaloacetate  (cytosol)
   Genes: 883164.3.238.peg

8. Malate Dehydrogenase, EC 1.1.1.299, 1.1.1.37
   L-malate + Nicotinamide adenine dinucleotide <=> proton + Nicotinamide adenine dinucleotide - reduced + Oxaloacetate  (cytosol)
   Genes: 883164.3.2207_38.peg

9. ITP oxaloacetate carboxy lyase adding ITP phosphoenolpyruvate forming, irreversible
   ITP(3-) + Oxaloacetate => Carbon dioxide + IDP(3-) + Phosphoenolpyruvate  (cytosol)
   Genes: WP_002478315.1 or HMPREF9308_RS03600

10. phosphoenolpyruvate carboxykinase, EC 4.1.1.49
   ATP + Oxaloacetate => ADP + Carbon dioxide + Phosphoenolpyruvate  (cytosol)
   Genes: 883164.3.151_20.peg

11. succinate dehyrdogenase, EC 1.3.99.1
   Flavin adenine dinucleotide reduced + Ubiquinone-8 <=> Flavin adenine dinucleotide oxidized + Ubiquinol-8  (cytosol)
   Genes: (HMPREF9308_RS03800 and (HMPREF9308_RS03805 or sdhA)) or HMPREF9308_RS03810

12. fumarate reductase, EC 1.3.99.1
   Fumarate + Ubiquinol-8 => Ubiquinone-8 + Succinate  (cytosol)

13. succinate dehydrogenase
   Flavin adenine dinucleotide oxidized + Succinate => Flavin adenine dinucleotide reduced + Fumarate  (cytosol)
   Genes: (sdhA or HMPREF9308_RS03805) and HMPREF9308_RS03800 and HMPREF9308_RS03810

14. Fumarase, EC 4.2.1.2
   Fumarate + Water <=> L-malate  (cytosol)
   Genes: 883164.3.121_36.peg

15. (S)-Malate:FAD oxidoreductase, irreversible
   Flavin adenine dinucleotide oxidized + L-malate => Flavin adenine dinucleotide reduced + Oxaloacetate  (cytosol)
   Genes: WP_002478550.1 or HMPREF9308_RS06750 or WP_002460186.1 or HMPREF9308_RS05310

16. Malate dehydrogenase (ubiquinone 8 as acceptor), EC 1.1.5.4
   L-malate + Ubiquinone-8 => Oxaloacetate + Ubiquinol-8  (cytosol)
   Genes: 883164.3.1029_40.peg or 883164.3.1323_40.peg

17. Malate dehydrogenase (menaquinone 8 as acceptor), EC 1.1.5.4
   L-malate + Menaquinone 8 => Menaquinol 8 + Oxaloacetate  (cytosol)
   Genes: 883164.3.1029_40.peg or 883164.3.1323_40.peg

18. succinate dehydrogenase (irreversible), EC 1.3.5.2
   Ubiquinone-8 + Succinate => Fumarate + Ubiquinol-8  (cytosol)
   Genes: 883164.3.729_28.peg or 883164.3.730_27.peg or 883164.3.731_32.peg

19. succinate dehydrogenase (irreversible) (menaquinone8)
   Menaquinone 8 + Succinate => Fumarate + Menaquinol 8  (cytosol)
   Genes: 883164.3.729_28.peg or 883164.3.730_27.peg or 883164.3.731_32.peg

20. succinyl-CoA synthetase (ADP-forming), EC 6.2.1.5
   ATP + Coenzyme A + Succinate <=> ADP + hydrogenphosphate + Succinyl-CoA  (cytosol)
   Genes: 883164.3.652_20.peg or 883164.3.653_21.peg

21. succinyl-CoA:enzyme N6-(dihydrolipoyl)lysine S-succinyltransferase, irreversible
   dihydrolipoamide + Succinyl-CoA => S-Succinyldihydrolipoamide + Coenzyme A  (cytosol)
   Genes: 883164.3.507_12.peg or 883164.3.508_11.peg